Lipoprotein biosynthesis (diacylglyceryl transfer) in Bergeriella denitrificans

Class: Protein modification. Proteins placed by automatic annotation (unreviewed entries).

Member: phosphatidylglycerol--prolipoprotein diacylglyceryl transferase (EC 2.5.1.145). Genes: lgt (NCTC10295_00712, A0A378UEW9)
  L-cysteinyl-[prolipoprotein] + a 1,2-diacyl-sn-glycero-3-phospho-(1'-sn-glycerol) = an S-1,2-diacyl-sn-glyceryl-L-cysteinyl-[prolipoprotein] + sn-glycerol 1-phosphate + H(+) [RHEA:56712]
